Vitamin B2 metabolism in Oxalobacter formigenes HOxBLS
Subsystem of AGORA2 Oxalobacter formigenes HOxBLS, a genome-scale metabolic model of Oxalobacter formigenes HOxBLS, version 2.01. It holds 12 reactions and 12 genes.
Reactions are grouped by the subsystem they have in other AGORA2 strains.

1. 3,4-Dihydroxy-2-butanone-4-phosphate synthase (DB4PS), EC 4.1.99.12
   D-ribulose 5-phosphate(2-) → 3,4-dihydroxy-2-butanone 4-phosphate + Formate + H+  (cytoplasm)
   Genes: 556268.6."2126_6.peg or 556268.6.413_6".peg

2. riboflavin synthase (RBFSa), EC 2.5.1.9
   4-(1-D-Ribitylamino)-5-aminouracil + 3,4-dihydroxy-2-butanone 4-phosphate → 6,7-Dimethyl-8-(1-D-ribityl)lumazine + 2 H2O + phosphate  (cytoplasm)
   Genes: 556268.6.2127_8.peg

3. riboflavin synthase (RBFSb), EC 2.5.1.9
   2 6,7-Dimethyl-8-(1-D-ribityl)lumazine → 4-(1-D-Ribitylamino)-5-aminouracil + Riboflavin  (cytoplasm)
   Genes: 556268.6.2164_10.peg

4. Riboflavin Kinase (RBFK), EC 2.7.1.26
   ATP + Riboflavin → ADP + FMN + H+  (cytoplasm)
   Genes: 556268.6.2617_19_17.peg

5. FMN Adenylyltransferase (FMNAT), EC 2.7.7.2
   ATP + FMN + H+ → FAD + Diphosphate  (cytoplasm)
   Genes: 556268.6.2617_19_17.peg

6. diaminohydroxyphosphoribosylaminopryrimidine deaminase (25drapp) (DHPPDA2), EC 3.5.4.26
   2,5-Diamino-6-(ribosylamino)-4-(3H)-pyrimidinone 5-phosphate + H2O + H+ → 5-Amino-6-(5-phosphoribosylamino)uracil + Ammonium  (cytoplasm)
   Genes: 556268.6.2165_2_5.peg

7. 5-amino-6-(5-phosphoribosylamino)uracil reductase (APRAUR), EC 1.1.1.193
   5-Amino-6-(5-phosphoribosylamino)uracil + H+ + NADPH → 5-Amino-6-(5-phosphoribitylamino)uracil + NADP+  (cytoplasm)
   Genes: 556268.6.2165_2_5.peg

8. pyrimidine phosphatase (PMDPHT), EC 3.1.3.-
   5-Amino-6-(5-phosphoribitylamino)uracil + H2O → 4-(1-D-Ribitylamino)-5-aminouracil + phosphate  (cytoplasm)

9. Ferroxidase (FERO), EC 1.16.3.1
   4 Fe2+ + 4 H+ + O2 → 4 Fe3+ + 2 H2O  (cytoplasm)
   Genes: 556268.6.peg.2342 or 556268.6.peg.729

10. GTP cyclohydrolase II (GTPCII), EC 3.5.4.25
   GTP + 3 H2O → 2,5-Diamino-6-hydroxy-4-(5-phosphoribosylamino)-pyrimidine + Formate + 2 H+ + Diphosphate  (cytoplasm)
   Genes: 556268.6.2126_6.peg

11. diaminohydroxyphosphoribosylaminopyrimidine deaminase (DHPPDA), EC 3.5.4.26
   2,5-Diamino-6-hydroxy-4-(5-phosphoribosylamino)-pyrimidine + H2O + H+ → 5-Amino-6-(5-phosphoribosylamino)uracil + Ammonium  (cytoplasm)
   Genes: 556268.6.peg.2165

12. GTP diphosphokinase (GTPDPK), EC 2.7.6.5
   ATP + GTP → AMP + Guanosine 3-diphosphate 5-triphosphate + H+  (cytoplasm)
   Genes: 556268.6.peg.1807 or 556268.6.peg.1839

Genes: 556268.6.2165_2_5.peg, 556268.6."2126_6.peg, 556268.6.413_6".peg, 556268.6.peg.2165, 556268.6.peg.2342, 556268.6.peg.729, 556268.6.2617_19_17.peg, 556268.6.2126_6.peg, 556268.6.peg.1807, 556268.6.peg.1839, 556268.6.2127_8.peg, 556268.6.2164_10.peg